MapMan bin: Amino acid metabolism > biosynthesis > aspartate family > aspartate-derived amino acids > methionine > salvage pathway > methylthioribose-1-phosphate isomerase (MTI)
Species: Solanum lycopersicum
Database: MapMan bin assignment (PLAZA 5.0)
Identifier: 4.1.2.2.6.4.3
Parent bin: Amino acid metabolism > biosynthesis > aspartate family > aspartate-derived amino acids > methionine > salvage pathway

Genes assigned to this bin (1):
- LOC101266846 (methylthioribose-1-phosphate isomerase)
